L-serine biosynthesis in Lampropedia cohaerens

Class: Amino-acid biosynthesis. Proteins placed by automatic annotation (unreviewed entries).

Sub-pathway: L-serine from 3-phospho-D-glycerate
Step 1 of 3: phosphoglycerate dehydrogenase (EC 1.1.1.95); 2-oxoglutarate reductase (EC 1.1.1.399). Genes: AAV94_05075 (A0A0U1Q160)
  (2R)-3-phosphoglycerate + NAD(+) = 3-phosphooxypyruvate + NADH + H(+) [RHEA:12641]
  (R)-2-hydroxyglutarate + NAD(+) = 2-oxoglutarate + NADH + H(+) [RHEA:49612]
Step 2 of 3: phosphoserine transaminase (EC 2.6.1.52). Genes: serC (AAV94_07055, A0A0U1PZV7)
  O-phospho-L-serine + 2-oxoglutarate = 3-phosphooxypyruvate + L-glutamate [RHEA:14329]
  4-(phosphooxy)-L-threonine + 2-oxoglutarate = (R)-3-hydroxy-2-oxo-4-phosphooxybutanoate + L-glutamate [RHEA:16573]
Step 3 of 3: phosphoserine phosphatase (EC 3.1.3.3). Genes: AAV94_02830 (A0A0U1Q2A4)
  O-phospho-D-serine + H2O = D-serine + phosphate [RHEA:24873]
  O-phospho-L-serine + H2O = L-serine + phosphate [RHEA:21208]
